Glycerolipid metabolism - Roseovarius sp. AK1035
KEGG pathway rok00561
Organism: Roseovarius sp. AK1035 (Prokaryotes > Bacteria > Alphaproteobacteria > Roseovarius)
Genes are placed on KEGG's reference pathway by orthology. The organism may not use every step.
Class: Metabolism > Lipid metabolism

Reactions:
* sn-Glycerol 3-phosphate => 1-Acyl-sn-glycerol 3-phosphate. sn-Glycerol 3-phosphate + Acyl-CoA <=> 1-Acyl-sn-glycerol 3-phosphate + CoA (R00851, EC 2.3.1.15). Catalysed by glycerol-3-phosphate O-acyltransferase: RAK1035_1353.
* 1-Acyl-sn-glycerol 3-phosphate => Phosphatidate. Phosphatidate + CoA <=> 1-Acyl-sn-glycerol 3-phosphate + Acyl-CoA (R02241, EC 2.3.1.51). Catalysed by 1-acyl-sn-glycerol-3-phosphate acyltransferase: RAK1035_0664.
* Glycerol => sn-Glycerol 3-phosphate. ATP + Glycerol <=> ADP + sn-Glycerol 3-phosphate (R00847, EC 2.7.1.30). Catalysed by glycerol kinase: RAK1035_0460.
* Acyl phosphate + sn-Glycerol 3-phosphate => 1-Acyl-sn-glycerol 3-phosphate. Acyl phosphate + sn-Glycerol 3-phosphate <=> 1-Acyl-sn-glycerol 3-phosphate + Orthophosphate (R12241, EC 2.3.1.275). Catalysed by acyl phosphate:glycerol-3-phosphate acyltransferase: RAK1035_0431.
* Glycerone => Glycerone phosphate. ATP + Glycerone <=> ADP + Glycerone phosphate (R01011, EC 2.7.1.29). Catalysed by glycerone kinase: RAK1035_1782.
* D-Glyceraldehyde <=> D-Glycerate. D-Glyceraldehyde + NAD+ + H2O <=> D-Glycerate + NADH + H+ (R01752, EC 1.2.1.3). Catalysed by aldehyde dehydrogenase (NAD+): RAK1035_0502, RAK1035_1522.
* D-Glycerate => 2-Phospho-D-glycerate. D-Glycerate + ATP <=> 2-Phospho-D-glycerate + ADP (R08572, EC 2.7.1.165). Catalysed by glycerate 2-kinase: RAK1035_0699.
* Acyl-[acyl-carrier protein] => Acyl phosphate. Acyl-[acyl-carrier protein] + Orthophosphate <=> Acyl phosphate + Acyl-carrier protein (R12240, EC 2.3.1.274). Catalysed by phosphate acyltransferase: RAK1035_3134.
